5-phospho-alpha-D-ribose 1-diphosphate biosynthesis in Klenkia marina

Class: Metabolic intermediate biosynthesis. Proteins placed by automatic annotation (unreviewed entries).

Sub-pathway: 5-phospho-alpha-D-ribose 1-diphosphate from D-ribose 5-phosphate (route I)
Step 1 of 1: ribose-phosphate diphosphokinase (EC 2.7.6.1). Genes: prs (SAMN03159343_0461, A0A1G4XBJ0)
  D-ribose 5-phosphate + ATP = 5-phospho-alpha-D-ribose 1-diphosphate + AMP + H(+) [RHEA:15609]
